Carbamoyl phosphate degradation in Thermoanaerobacter uzonensis DSM 18761

Class: Metabolic intermediate metabolism. Proteins placed by automatic annotation (unreviewed entries).

Sub-pathway: CO(2) and NH(3) from carbamoyl phosphate
Step 1 of 1: carbamate kinase (EC 2.7.2.2). Genes: SAMN02745195_00497 (A0A1M4TUU7)
  hydrogencarbonate + NH4(+) + ATP = carbamoyl phosphate + ADP + H2O + H(+) [RHEA:10152]
